Clusters of the STRING functional association network
Organism: Streptomyces avermitilis

Mixed, incl. Inositol phosphate phosphatase activity, and D-arabinono-1,4-lactone oxidase: KUN52909.1, KUN52910.1, Ino1, KUN52912.1, Int2, KUN51064.1, suhB_2, KUN51066.1, KUN50568.1, KUN50569.1, suhB_1
Mixed, incl. Inositol phosphate phosphatase activity, and Polyol biosynthetic process: KUN52909.1, KUN52910.1, Ino1, KUN52912.1, suhB_2, suhB_1
Mixed, incl. Nucleotide-diphospho-sugar transferases, and Polysaccharide biosynthetic process: KUN57103.1, Dpm, KUN56490.1, KUN56491.1, KUN56492.1, TagG1, TagH1, KUN55209.1, KUN54764.1, KUN52525.1, KUN52526.1, KUN52326.1, AQJ43_24550, KUN52130.1, KUN52131.1, KUN52132.1, KUN52133.1, KUN52149.1, KUN52134.1, KUN52135.1, KUN52002.1, TagF, TagH, TagG, KUN52015.1, KUN52016.1, KUN52017.1, KUN52018.1, KUN52035.1, KUN52042.1, KUN52036.1, KUN51729.1, KUN50737.1
Mixed, incl. Nucleotide-diphospho-sugar transferases, and Acyltransferase family: KUN57103.1, Dpm, KUN56490.1, KUN56491.1, KUN56492.1, TagG1, TagH1, KUN55209.1, KUN52525.1, KUN52526.1, KUN52326.1, KUN52002.1, TagF, TagH, TagG, KUN52015.1, KUN52016.1, KUN52017.1, KUN52018.1, KUN52035.1, KUN52042.1, KUN52036.1, KUN51729.1, KUN50737.1
Mixed, incl. Glycosyltransferase like family 2, and Acyltransferase family: KUN57103.1, Dpm, KUN56490.1, KUN56491.1, KUN56492.1, KUN55209.1, KUN52525.1, KUN52526.1, KUN52035.1, KUN52042.1, KUN52036.1, KUN51729.1
Glycosyltransferase like family 2, and Acyltransferase family: KUN52525.1, KUN52526.1, KUN52035.1, KUN52042.1, KUN52036.1
Mixed, incl. DPM1-like, and Thioredoxin-like: KUN57103.1, Dpm, KUN56490.1, KUN56491.1, KUN56492.1
CDP-glycerol glycerophosphotransferase, N-terminal domain, and ABC transporter, teichoic acids export TagH-like: TagG1, TagH1, KUN52002.1, TagF, TagH, TagG, KUN52015.1, KUN52016.1, KUN52017.1, KUN52018.1
ABC transporter, teichoic acids export TagH-like, and ABC-2 type transporter: TagG1, TagH1, TagH, TagG, KUN52018.1
Mixed, incl. O-Antigen ligase, and BioF2-like, acetyltransferase domain: AQJ43_24550, KUN52130.1, KUN52131.1, KUN52132.1, KUN52133.1, KUN52134.1
ATP synthesis: atpC, atpD, atpG, atpA, atpH, atpF, atpE, atpB
Mixed, incl. O-Antigen nucleotide sugar biosynthesis, and Biosynthesis of enediyne antibiotics: KUN57306.1, PmmB, galK, GalE1, GalT, KUN56738.1, KUN56739.1, GalU, KUN56902.1, GalE6, KUN54860.1, Mpg2, GalE5, Mpg3, KUN52367.1, UdgA, RmlA, manB, KUN52411.1, ManA, KUN52413.1, WbpA, GalE4, Mpg1, KUN51054.1, GalE7, AQJ43_32035, KUN50303.1, KUN50304.1, AveBV, rfbA, rfbB
Mixed, incl. Nucleotidyl transferase domain, and Nucleotide-sugar metabolic process: KUN57306.1, PmmB, KUN56902.1, KUN54860.1, Mpg2, GalE5, Mpg3, KUN52367.1, RmlA, manB, KUN52411.1, ManA, KUN52413.1, WbpA, GalE4, Mpg1, KUN51054.1, AQJ43_32035, KUN50303.1, KUN50304.1, AveBV, rfbA, rfbB
Mixed, incl. Biosynthesis of enediyne antibiotics, and UDP-N-acetyl-D-mannosamine/glucosamine dehydrogenase: KUN57306.1, KUN56902.1, KUN54860.1, Mpg2, GalE5, KUN52367.1, WbpA, GalE4, Mpg1, KUN51054.1, AQJ43_32035, AveBV, rfbA, rfbB
dTDP-glucose 4,6-dehydratase activity, and Nucleotidyl transferase domain: Mpg2, GalE5, GalE4, Mpg1, AveBV, rfbA, rfbB
Alpha-D-phosphohexomutase, alpha/beta/alpha I/II/III, and mannose-6-phosphate isomerase activity: PmmB, Mpg3, RmlA, manB, ManA
Galactose metabolic process, and Sodium/solute symporter: galK, GalE1, GalT, KUN56738.1, KUN56739.1
Biosynthesis of various secondary metabolites - part 2, and Glycosyltransferase like family 2: KUN51248.1, KUN51249.1, ntdB, KUN51251.1, KUN51252.1
Mixed, incl. Glycoside biosynthetic process, and CDP-diacylglycerol-glycerol-3-phosphate 3-phosphatidyltransferase activity: DinF, KUN52464.1, KUN51186.1, TagE, KUN50926.1, KUN50927.1, KUN50816.1, KUN50817.1, KUN50819.1, KUN50916.1, KUN50820.1, GgaB, PgsA4
Mixed, incl. D-inositol-3-phosphate glycosyltransferase activity, and Multi antimicrobial extrusion protein: DinF, KUN52464.1, KUN51186.1, TagE, KUN50926.1, KUN50927.1, PgsA4
Mixed, incl. Glycosyltransferase like family 2, and CDP-diacylglycerol-glycerol-3-phosphate 3-phosphatidyltransferase activity: KUN50816.1, KUN50817.1, KUN50819.1, KUN50916.1, KUN50820.1, GgaB
Mixed, incl. Glycosyl transferase, family 1, and ANK repeat: KUN53531.1, KUN53532.1, KUN53533.1, KUN53534.1, KUN53535.1, KUN53536.1, KUN53537.1, KUN50066.1
Starch and sucrose metabolism, and Putative glycogen debranching enzyme, N-terminal: KUN57301.1, GlgB, OtsA, OtsB, AglA1, KUN55120.1, KUN55121.1, KUN55122.1, KUN55123.1, DexA, KUN54813.1, TreA, ScrK2, AmyX, AmyA4, AglA2, KUN53500.1, KUN53929.1, glgC, GlgA, MalQ, GlgP, GlgX2, AmyA2, AmyA1, GlgX1, AQJ43_32370, KUN50532.1, KUN50533.1, ScrK1, KUN50418.1, KUN50419.1, KUN50420.1, glgB1, KUN50158.1, glgE1_2
Glycosyl hydrolase, family 13, catalytic domain, and Starch and sucrose metabolism: KUN57301.1, GlgB, OtsA, OtsB, AglA1, DexA, TreA, ScrK2, AmyX, AmyA4, AglA2, KUN53500.1, KUN53929.1, glgC, GlgA, MalQ, GlgP, GlgX2, AmyA2, AmyA1, GlgX1, ScrK1, glgB1, KUN50158.1, glgE1_2
Glycosyl hydrolase, family 13, catalytic domain, and Glycogen biosynthesis: GlgB, DexA, AmyX, glgC, GlgA, MalQ, GlgP, GlgX2, AmyA2, AmyA1, GlgX1, glgB1, KUN50158.1, glgE1_2
Glycogen metabolic process, and Glucan biosynthetic process: GlgB, MalQ, GlgX2, GlgX1, glgB1, glgE1_2
Glycosyl hydrolase, family 13, catalytic domain: DexA, AmyX, AmyA2, AmyA1, KUN50158.1
Alpha-amylase domain: KUN57301.1, AglA1, TreA, AmyA4, AglA2
Translation initiation factor activity, and PUA domain superfamily: KUN50013.1, infB, KUN49982.1, rbfA, truB
Mixed, incl. Putative glycogen debranching enzyme, N-terminal, and Glutathione transferase family: KUN54813.1, AQJ43_32370, KUN50532.1, KUN50533.1, KUN50418.1, KUN50419.1, KUN50420.1
Mixed, incl. ABC transporter substrate-binding protein PnrA-like, and ABC transporter, permease: KUN56552.1, KUN56553.1, KUN56554.1, KUN56555.1, KUN56556.1, KUN56557.1, KUN56558.1, NeuB, KUN56560.1, KUN56561.1, KUN56562.1, KUN56563.1, KUN57113.1, KUN53791.1, KUN53792.1, KUN53793.1, KUN53794.1, mtaD_2, pdhR_3-2, ParJ
ABC transporter substrate-binding protein PnrA-like, and ABC transporter, permease: KUN56552.1, KUN56553.1, KUN56554.1, KUN56555.1, KUN53791.1, KUN53792.1, KUN53793.1, KUN53794.1
Mixed, incl. Polysaccharide transport, and Haloacid dehalogenase-like hydrolase: KUN56558.1, NeuB, KUN56560.1, KUN56561.1, KUN56562.1, KUN56563.1
Mixed, incl. DPM1-like, and Alkaloid metabolic process: lnt_1, KUN53542.1, KUN53543.1, KUN53544.1, KUN53545.1, KUN53546.1
Mixed, incl. Isoprenoid biosynthetic process, and Sesquiterpenoid and triterpenoid biosynthesis: PtlB, IdsB, Cyp14, cyc1, ispH, uppS, ispE, KUN57042.1, idi, KUN55563.1, KUN55564.1, GldA, PgsA5, KUN55566.1, HopE, HopD, HopC, HopB, HopA, KUN55574.1, KUN55575.1, dxs1, KUN54952.1, KUN55421.1, LitS, LitR, KUN55458.1, CrtV, crtI-2, CrtI, CrtE, CrtY, crtT, CrtU, GrcC, dxs2, cyc2, UppS2, ispD, ispF, Dxr, Ams, KUN47756.1, KUN47757.1, KUN47758.1, KUN47759.1, KUN47760.1, KUN47761.1, KUN47762.1
Isoprenoid biosynthetic process, and Sesquiterpenoid and triterpenoid biosynthesis: PtlB, IdsB, Cyp14, cyc1, ispH, uppS, ispE, KUN57042.1, idi, KUN55563.1, KUN55564.1, GldA, PgsA5, KUN55566.1, HopE, HopD, HopC, HopB, HopA, KUN55574.1, KUN55575.1, dxs1, KUN54952.1, KUN55421.1, LitS, LitR, KUN55458.1, CrtV, crtI-2, CrtI, CrtE, CrtY, crtT, CrtU, GrcC, dxs2, cyc2, UppS2, ispD, ispF, Dxr, Ams
Isoprenoid biosynthetic process, and Terpene cyclase-like 2: PtlB, IdsB, Cyp14, cyc1, ispH, uppS, ispE, KUN57042.1, idi, dxs1, LitS, LitR, KUN55458.1, CrtV, crtI-2, CrtI, CrtE, CrtY, crtT, CrtU, GrcC, dxs2, cyc2, UppS2, ispD, ispF, Dxr, Ams
Terpenoid backbone biosynthesis, and Terpene cyclase-like 2: PtlB, IdsB, Cyp14, cyc1, ispH, uppS, ispE, idi, dxs1, GrcC, dxs2, cyc2, UppS2, ispD, ispF, Dxr, Ams
Terpene cyclase-like 2, and Polyprenyl synthetase: IdsB, Cyp14, cyc1, GrcC, cyc2, UppS2, Ams
Isopentenyl diphosphate metabolic process: ispE, dxs1, dxs2, ispD, ispF, Dxr
